Pyridoxine 5'-phosphate biosynthesis in Gimesia fumaroli

Class: Cofactor biosynthesis. Proteins placed by automatic annotation (unreviewed entries).

Sub-pathway: pyridoxine 5'-phosphate from D-erythrose 4-phosphate
Step 3 of 5: phosphoserine transaminase (EC 2.6.1.52). Genes: serC (Enr17x_35280, A0A518IEE0)
  4-(phosphooxy)-L-threonine + 2-oxoglutarate = (R)-3-hydroxy-2-oxo-4-phosphooxybutanoate + L-glutamate [RHEA:16573]
  O-phospho-L-serine + 2-oxoglutarate = 3-phosphooxypyruvate + L-glutamate [RHEA:14329]
Step 5 of 5: pyridoxine 5'-phosphate synthase (EC 2.6.99.2). Genes: pdxJ (Enr17x_41430, A0A518IG72)
  3-amino-2-oxopropyl phosphate + 1-deoxy-D-xylulose 5-phosphate = pyridoxine 5'-phosphate + phosphate + 2 H2O + H(+) [RHEA:15265]
